Galactose metabolism in Cellulomonas gelida

Class: Carbohydrate metabolism. Proteins placed by automatic annotation (unreviewed entries).

Member: UDP-glucose--hexose-1-phosphate uridylyltransferase (EC 2.7.7.12). Genes: galT1 (CGE01nite_13550, A0A4Y3KL51)
  alpha-D-galactose 1-phosphate + UDP-alpha-D-glucose = alpha-D-glucose 1-phosphate + UDP-alpha-D-galactose [RHEA:13989]
Member: UDP-glucose 4-epimerase (EC 5.1.3.2). Genes: CGE01nite_15350 (A0A4Y3KLM2)
  UDP-alpha-D-glucose = UDP-alpha-D-galactose [RHEA:22168]
